PreQ0 Metabolism (PW685754)

Organism: Alistipes indistinctus YIT 12060
Category: Metabolic
Propagated by homology from PW001893

Description:
PreQ0 or 7-cyano-7-carbaguanine is biosynthesized by degrading GTP. GTP first interacts with water through a GTP cyclohydrolase resulting in the release of a formate, a hydrogen ion and a 7,8-dihydroneopterin 3'-triphosphate. The latter compound then interacts with water through a 6-carboxy-5,6,7,8-tetrahydropterin synthase resulting in a acetaldehyde, triphosphate, 2 hydrogen ion and 6-carboxy-5,6,7,8-tetrahydropterin. The latter compound then reacts spontaneously with a hydrogen ion resulting in the release of a ammonium molecule and a 7-carboxy-7-deazaguanine. This compound then interacts with ATP and ammonium through 7-cyano-7-deazaguanine synthase resulting in the release of water, phosphate, ADP, hydrogen ion and a 7-cyano-7-carbaguanine. The degradation of 7-cyano-7-deazaguanine can lead to produce a preQ1 or a queuine by reacting with 3 hydrogen ions and 2 NADPH through a 7-cyano-7-deazaguanine reductase. PreQ1 then interacts with a guanine 34 in tRNA through a tRNA-guanine transglycosylase resulting in a release of a guanine and a 7-aminomethyl-7-deazaguanosine 34 in tRNA. This nucleic acid then interacts with SAM through a S-adenosylmethionine tRNA ribosyltransferase-isomerase resulting in a release of a hydrogen ion, L-methionine, adenine and an epoxyqueuosine

Reactions among these elements:
1. 7,8-dihydroneopterin 3'-triphosphate + Water => Acetaldehyde + Triphosphate + 2 Hydrogen Ion + 6-Carboxy-5,6,7,8-tetrahydropterin; enzyme: 6-carboxy-5,6,7,8-tetrahydropterin synthase
2. 6-Carboxy-5,6,7,8-tetrahydropterin + Hydrogen Ion => 7-Deaza-7-carboxyguanine + Ammonium
3. 7-Aminomethyl-7-carbaguanine <=> 7-Aminomethyl-7-deazaguanosine
4. 7-aminomethyl-7-deazaguanosine34 in tRNA + S-Adenosylmethionine => Hydrogen Ion + L-Methionine + Adenine + epoxyqueuosine; enzyme: S-adenosylmethionine:tRNA ribosyltransferase-isomerase

Proteins:
GTP cyclohydrolase 1; 6-carboxy-5,6,7,8-tetrahydropterin synthase; Argininosuccinate synthase; Uncharacterized protein; Queuine tRNA-ribosyltransferase; S-adenosylmethionine:tRNA ribosyltransferase-isomerase

Genes in the diagram:
folE, HMPREF9450_00198, HMPREF9450_01300, HMPREF9450_01962, tgt, queA

Compounds and other labels in the diagram:
6-Carboxy-5,6,7,8-tetrahydropterin; 7,8-dihydroneopterin 3'-triphosphate; 7-Aminomethyl-7-carbaguanine; 7-Aminomethyl-7-deazaguanosine; 7-aminomethyl-7-deazaguanosine34 in tRNA; 7-Cyano-7-carbaguanine; 7-Deaza-7-carboxyguanine; Acetaldehyde; Adenine; Adenosine diphosphate; Adenosine triphosphate; Ammonium; epoxyqueuosine; Formic acid; Guanine; Guanosine triphosphate; Hydrogen Ion; L-Methionine; NADP; NADPH; Phosphate; Queuine; S-Adenosylmethionine; Triphosphate; tRNA guanine; Water; Zinc (II) ion